Organism: Eutrema salsugineum
Source: PlantRegMap
Method: promoter motif matches that lie in conserved elements or pass the FunTFBS conservation filter

Targets with a functional binding site (FunTFBS) (32):
Thhalv10000338m.g, Thhalv10001599m.g, Thhalv10001901m.g, Thhalv10004505m.g, Thhalv10004556m.g, Thhalv10004906m.g, Thhalv10005205m.g, Thhalv10005247m.g, Thhalv10007902m.g, Thhalv10007911m.g, Thhalv10007985m.g, Thhalv10008116m.g, Thhalv10008828m.g, Thhalv10008863m.g, Thhalv10010486m.g, Thhalv10010977m.g, Thhalv10012160m.g, Thhalv10012882m.g, Thhalv10013477m.g, Thhalv10014948m.g, Thhalv10015435m.g, Thhalv10018368m.g, Thhalv10020574m.g, Thhalv10021758m.g, Thhalv10022205m.g,
Thhalv10022432m.g, Thhalv10023545m.g, Thhalv10024686m.g, Thhalv10025996m.g, Thhalv10027413m.g, Thhalv10028646m.g, Thhalv10029128m.g

Targets with a motif in a conserved element (114):
Thhalv10016626m.g Thhalv10021740m.g Thhalv10004448m.g Thhalv10006707m.g Thhalv10017259m.g Thhalv10010934m.g Thhalv10005928m.g Thhalv10013567m.g Thhalv10007530m.g Thhalv10010820m.g Thhalv10022240m.g Thhalv10007819m.g Thhalv10025919m.g Thhalv10020147m.g Thhalv10011566m.g Thhalv10029458m.g Thhalv10001155m.g Thhalv10008026m.g Thhalv10027832m.g Thhalv10016012m.g Thhalv10015120m.g Thhalv10025928m.g Thhalv10005354m.g Thhalv10027701m.g Thhalv10026220m.g
Thhalv10010331m.g Thhalv10020581m.g Thhalv10007414m.g Thhalv10024198m.g Thhalv10022066m.g Thhalv10024336m.g Thhalv10024222m.g Thhalv10007792m.g Thhalv10005758m.g Thhalv10016455m.g Thhalv10021764m.g Thhalv10003755m.g Thhalv10012048m.g Thhalv10014168m.g Thhalv10010417m.g Thhalv10028435m.g Thhalv10023498m.g Thhalv10018400m.g Thhalv10001725m.g Thhalv10016917m.g Thhalv10001525m.g Thhalv10021524m.g Thhalv10003735m.g Thhalv10026573m.g Thhalv10027171m.g
Thhalv10011458m.g Thhalv10001343m.g Thhalv10016668m.g Thhalv10013330m.g Thhalv10019384m.g Thhalv10022423m.g Thhalv10003949m.g Thhalv10020606m.g Thhalv10007671m.g Thhalv10006258m.g Thhalv10010002m.g Thhalv10019740m.g Thhalv10027129m.g Thhalv10011405m.g Thhalv10004997m.g Thhalv10012499m.g Thhalv10020179m.g Thhalv10002387m.g Thhalv10007995m.g Thhalv10009546m.g Thhalv10018918m.g Thhalv10028761m.g Thhalv10006752m.g Thhalv10020975m.g Thhalv10024844m.g
Thhalv10027241m.g Thhalv10005804m.g Thhalv10016704m.g Thhalv10018225m.g Thhalv10027489m.g Thhalv10022555m.g Thhalv10014448m.g Thhalv10022849m.g Thhalv10017525m.g Thhalv10013407m.g Thhalv10017972m.g Thhalv10020891m.g Thhalv10020496m.g Thhalv10007460m.g Thhalv10004993m.g Thhalv10006424m.g Thhalv10008965m.g Thhalv10012694m.g Thhalv10018800m.g Thhalv10010449m.g Thhalv10017444m.g Thhalv10013616m.g Thhalv10013785m.g Thhalv10024991m.g Thhalv10025565m.g
Thhalv10007005m.g Thhalv10020440m.g Thhalv10018494m.g Thhalv10009642m.g Thhalv10025040m.g Thhalv10008745m.g Thhalv10008178m.g Thhalv10014098m.g Thhalv10010582m.g Thhalv10014691m.g Thhalv10021463m.g Thhalv10025204m.g Thhalv10014546m.g Thhalv10015190m.g

Regulon: Thhalv10021011m.g targets
